Organism: Phaseolus vulgaris. Proteins placed by automatic annotation (unreviewed entries).

Sub-pathway: UDP-alpha-D-glucuronate from UDP-alpha-D-glucose
Step 1 of 1: UDP-glucose 6-dehydrogenase (EC 1.1.1.22). Genes: PHAVU_008G034900g (V7B0Z5), PHAVU_004G034500g (V7BZE5), PHAVU_003G043700g (V7C8C1), PHAVU_003G186000g (V7CED6), PHAVU_002G102900g (V7CI16)
  UDP-alpha-D-glucose + 2 NAD(+) + H2O = UDP-alpha-D-glucuronate + 2 NADH + 3 H(+) [RHEA:23596]

Pathway: UDP-alpha-D-glucuronate biosynthesis (nucleotide-sugar biosynthesis) in Phaseolus vulgaris.
